Organism: Vibrio mytili. Proteins placed by automatic annotation (unreviewed entries).

Sub-pathway: CoA from (R)-pantothenate
Step 1 of 5: pantothenate kinase (EC 2.7.1.33). Genes: coaA (SU60_11090, A0A0C3I741)
  (R)-pantothenate + ATP = (R)-4'-phosphopantothenate + ADP + H(+) [RHEA:16373]
Step 3 of 5: phosphopantothenoylcysteine decarboxylase (EC 4.1.1.36); phosphopantothenate--cysteine ligase (CTP) (EC 6.3.2.5). Genes: coaBC (SU60_15025, A0A0C3I575)
  N-[(R)-4-phosphopantothenoyl]-L-cysteine + H(+) = (R)-4'-phosphopantetheine + CO2 [RHEA:16793]
  (R)-4'-phosphopantothenate + L-cysteine + CTP = N-[(R)-4-phosphopantothenoyl]-L-cysteine + CMP + diphosphate + H(+) [RHEA:19397]
Step 4 of 5: pantetheine-phosphate adenylyltransferase (EC 2.7.7.3). Genes: coaD (SU60_14995, A0A0C3DFP3)
  (R)-4'-phosphopantetheine + ATP + H(+) = 3'-dephospho-CoA + diphosphate [RHEA:19801]
Step 5 of 5: dephospho-CoA kinase (EC 2.7.1.24). Genes: coaE (SU60_11495, A0A0C3E8R8)
  3'-dephospho-CoA + ATP = ADP + CoA + H(+) [RHEA:18245]

Pathway: coenzyme A biosynthesis (cofactor biosynthesis) in Vibrio mytili.
